# Pinene, camphor and geraniol degradation - Protaetiibacter larvae
KEGG pathway lyk00907
Organism: Protaetiibacter larvae (Prokaryotes > Bacteria > Actinomycetota > Protaetiibacter)
The steps and any description are KEGG's general ones. This genome's genes are matched to them by orthology.
Class: Metabolism > Metabolism of terpenoids and polyketides

## Reactions
* 7-Methyl-3-oxo-6-octenoyl-CoA => 5-Methylhex-4-enoyl-CoA. 7-Methyl-3-oxo-6-octenoyl-CoA + CoA <=> 5-Methylhex-4-enoyl-CoA + Acetyl-CoA (R08091, EC 2.3.1.16). Catalysed by acetyl-CoA acyltransferase: FLP23_09210.
* 3-Hydroxy-5-methylhex-4-enoyl-CoA => 5-Methyl-3-oxo-4-hexenoyl-CoA. 3-Hydroxy-5-methylhex-4-enoyl-CoA + NAD+ <=> 5-Methyl-3-oxo-4-hexenoyl-CoA + NADH + H+ (R08094, EC 1.1.1.35). Catalysed by 3-hydroxyacyl-CoA dehydrogenase: FLP23_11410.
* 5-Methyl-3-oxo-4-hexenoyl-CoA => 3-Methylcrotonyl-CoA. 5-Methyl-3-oxo-4-hexenoyl-CoA + CoA <=> 3-Methylcrotonyl-CoA + Acetyl-CoA (R08095, EC 2.3.1.16). Catalysed by acetyl-CoA acyltransferase: FLP23_09210.
